FAD biosynthesis in Knoellia sinensis KCTC 19936

Class: Cofactor biosynthesis. Proteins placed by automatic annotation (unreviewed entries).

Sub-pathway: FAD from FMN
Step 1 of 1: FAD synthase (EC 2.7.7.2); riboflavin kinase (EC 2.7.1.26). Genes: N802_10170 (A0A0A0IZU4)
  FMN + ATP + H(+) = FAD + diphosphate [RHEA:17237]
  riboflavin + ATP = FMN + ADP + H(+) [RHEA:14357]
